AMP biosynthesis via de novo pathway in Mycolicibacterium mucogenicum DSM 44124

Class: Purine metabolism. Proteins placed by automatic annotation (unreviewed entries).

Sub-pathway: AMP from IMP
Step 1 of 2: adenylosuccinate synthase (EC 6.3.4.4). Genes: purA (C1S78_024930, A0A8E4W1Z8)
  IMP + L-aspartate + GTP = N(6)-(1,2-dicarboxyethyl)-AMP + GDP + phosphate + 2 H(+) [RHEA:15753]
Step 2 of 2: adenylosuccinate lyase (EC 4.3.2.2). Genes: C1S78_002370 (A0A8E4R984)
  (2S)-2-[5-amino-1-(5-phospho-beta-D-ribosyl)imidazole-4-carboxamido]succinate = 5-amino-1-(5-phospho-beta-D-ribosyl)imidazole-4-carboxamide + fumarate [RHEA:23920]
  N(6)-(1,2-dicarboxyethyl)-AMP = fumarate + AMP [RHEA:16853]
